D-glucarate degradation in Rahnella contaminans

Class: Carbohydrate acid metabolism. Proteins placed by automatic annotation (unreviewed entries).

Sub-pathway: 2,5-dioxopentanoate from D-glucarate
Step 1 of 2: glucarate dehydratase (EC 4.2.1.40). Genes: gudD (GW579_11065, A0A6M2B4E7)
  D-glucarate = 5-dehydro-4-deoxy-D-glucarate + H2O [RHEA:14573]
